# Fatty acid biosynthesis - Linepithema humile (Argentine ant)
KEGG pathway lhu00061
Organism: Linepithema humile (Argentine ant) (Eukaryotes > Animals > Insects > Hymenoptera)
Derived from the reference map by orthology, which does not show that the pathway is active here.
Class: Metabolism > Lipid metabolism

[Fatty acid biosynthesis, elongation (module M00083, complete in this genome)]
Step 1: Acetyl-[acyl-carrier protein] + Malonyl-[acyl-carrier protein] => Acetoacetyl-[acp]. Acetyl-[acyl-carrier protein] + Malonyl-[acyl-carrier protein] <=> Acetoacetyl-[acp] + CO2 + Acyl-carrier protein (R04355, EC 2.3.1.179, 2.3.1.85). Catalysed by fatty acid synthase, animal type: 105667536, 105667544, 105667560, 105667688, 105667834, 105669150, 105669820, 105670251, 105670847, 105672402, 105673457, 105674779, 105675105, 105676017, FASN1 (105676405), 105676834, 105678787, 105678858, 105679005, 105679169, 105679506, 105679887, 105680084, 105680116, 105680141, 136996931, 136997163, 136997178, 136998045, 136998506, 137000853; 3-oxoacyl-[acyl-carrier-protein] synthase II: 105678541.
Step 2: Acetoacetyl-[acp] <=> (3R)-3-Hydroxybutanoyl-[acyl-carrier protein]. (3R)-3-Hydroxybutanoyl-[acyl-carrier protein] + NADP+ <=> Acetoacetyl-[acp] + NADPH + H+ (R04533, EC 2.3.1.85). Catalysed by fatty acid synthase, animal type: 105667536, 105667544, 105667560, 105667688, 105667834, 105669150, 105669820, 105670251, 105670847, 105672402, 105673457, 105674779, 105675105, 105676017, FASN1, 105676834, 105678787, 105678858, 105679005, 105679169, 105679506, 105679887, 105680084, 105680116, 105680141, 136996931, 136997163, 136997178, 136998045, 136998506, 137000853.
Step 3: (3R)-3-Hydroxybutanoyl-[acyl-carrier protein] <=> But-2-enoyl-[acyl-carrier protein]. (3R)-3-Hydroxybutanoyl-[acyl-carrier protein] <=> But-2-enoyl-[acyl-carrier protein] + H2O (R04428, EC 2.3.1.85). Catalysed by fatty acid synthase, animal type: 105667536, 105667544, 105667560, 105667688, 105667834, 105669150, 105669820, 105670251, 105670847, 105672402, 105673457, 105674779, 105675105, 105676017, FASN1, 105676834, 105678787, 105678858, 105679005, 105679169, 105679506, 105679887, 105680084, 105680116, 105680141, 136996931, 136997163, 136997178, 136998045, 136998506, 137000853.
Step 4: But-2-enoyl-[acyl-carrier protein] <=> Butyryl-[acp]. Butyryl-[acp] + NADP+ <=> But-2-enoyl-[acyl-carrier protein] + NADPH + H+ (R04430, EC 2.3.1.85, 1.3.1.-). Catalysed by fatty acid synthase, animal type: 105667536, 105667544, 105667560, 105667688, 105667834, 105669150, 105669820, 105670251, 105670847, 105672402, 105673457, 105674779, 105675105, 105676017, FASN1, 105676834, 105678787, 105678858, 105679005, 105679169, 105679506, 105679887, 105680084, 105680116, 105680141, 136996931, 136997163, 136997178, 136998045, 136998506, 137000853; mitochondrial enoyl-[acyl-carrier protein] reductase / trans-2-enoyl-CoA reductase: 105669886.
Step 5: Butyryl-[acp] + Malonyl-[acyl-carrier protein] => 3-Oxohexanoyl-[acp]. Butyryl-[acp] + Malonyl-[acyl-carrier protein] <=> 3-Oxohexanoyl-[acp] + CO2 + Acyl-carrier protein (R04952, EC 2.3.1.179, 2.3.1.85). Catalysed by fatty acid synthase, animal type: 105667536, 105667544, 105667560, 105667688, 105667834, 105669150, 105669820, 105670251, 105670847, 105672402, 105673457, 105674779, 105675105, 105676017, FASN1, 105676834, 105678787, 105678858, 105679005, 105679169, 105679506, 105679887, 105680084, 105680116, 105680141, 136996931, 136997163, 136997178, 136998045, 136998506, 137000853; 3-oxoacyl-[acyl-carrier-protein] synthase II: 105678541.
Step 6: 3-Oxohexanoyl-[acp] <=> (3R)-3-Hydroxyhexanoyl-[acyl-carrier protein]. (3R)-3-Hydroxyhexanoyl-[acyl-carrier protein] + NADP+ <=> 3-Oxohexanoyl-[acp] + NADPH + H+ (R04953, EC 2.3.1.85). Catalysed by fatty acid synthase, animal type: 105667536, 105667544, 105667560, 105667688, 105667834, 105669150, 105669820, 105670251, 105670847, 105672402, 105673457, 105674779, 105675105, 105676017, FASN1, 105676834, 105678787, 105678858, 105679005, 105679169, 105679506, 105679887, 105680084, 105680116, 105680141, 136996931, 136997163, 136997178, 136998045, 136998506, 137000853.
Step 7: (3R)-3-Hydroxyhexanoyl-[acyl-carrier protein] <=> trans-Hex-2-enoyl-[acp]. (3R)-3-Hydroxyhexanoyl-[acyl-carrier protein] <=> trans-Hex-2-enoyl-[acp] + H2O (R04954, EC 2.3.1.85). Catalysed by fatty acid synthase, animal type: 105667536, 105667544, 105667560, 105667688, 105667834, 105669150, 105669820, 105670251, 105670847, 105672402, 105673457, 105674779, 105675105, 105676017, FASN1, 105676834, 105678787, 105678858, 105679005, 105679169, 105679506, 105679887, 105680084, 105680116, 105680141, 136996931, 136997163, 136997178, 136998045, 136998506, 137000853.
Step 8: trans-Hex-2-enoyl-[acp] <=> Hexanoyl-[acp]. Hexanoyl-[acp] + NADP+ <=> trans-Hex-2-enoyl-[acp] + NADPH + H+ (R04956, EC 2.3.1.85, 1.3.1.-). Catalysed by fatty acid synthase, animal type: 105667536, 105667544, 105667560, 105667688, 105667834, 105669150, 105669820, 105670251, 105670847, 105672402, 105673457, 105674779, 105675105, 105676017, FASN1, 105676834, 105678787, 105678858, 105679005, 105679169, 105679506, 105679887, 105680084, 105680116, 105680141, 136996931, 136997163, 136997178, 136998045, 136998506, 137000853; mitochondrial enoyl-[acyl-carrier protein] reductase / trans-2-enoyl-CoA reductase: 105669886.
Step 9: Hexanoyl-[acp] + Malonyl-[acyl-carrier protein] => 3-Oxooctanoyl-[acp]. Hexanoyl-[acp] + Malonyl-[acyl-carrier protein] <=> 3-Oxooctanoyl-[acp] + CO2 + Acyl-carrier protein (R04957, EC 2.3.1.179, 2.3.1.85). Catalysed by fatty acid synthase, animal type: 105667536, 105667544, 105667560, 105667688, 105667834, 105669150, 105669820, 105670251, 105670847, 105672402, 105673457, 105674779, 105675105, 105676017, FASN1, 105676834, 105678787, 105678858, 105679005, 105679169, 105679506, 105679887, 105680084, 105680116, 105680141, 136996931, 136997163, 136997178, 136998045, 136998506, 137000853; 3-oxoacyl-[acyl-carrier-protein] synthase II: 105678541.
Step 10: 3-Oxooctanoyl-[acp] <=> (3R)-3-Hydroxyoctanoyl-[acyl-carrier protein]. (3R)-3-Hydroxyoctanoyl-[acyl-carrier protein] + NADP+ <=> 3-Oxooctanoyl-[acp] + NADPH + H+ (R04536, EC 2.3.1.85). Catalysed by fatty acid synthase, animal type: 105667536, 105667544, 105667560, 105667688, 105667834, 105669150, 105669820, 105670251, 105670847, 105672402, 105673457, 105674779, 105675105, 105676017, FASN1, 105676834, 105678787, 105678858, 105679005, 105679169, 105679506, 105679887, 105680084, 105680116, 105680141, 136996931, 136997163, 136997178, 136998045, 136998506, 137000853.
Step 11: (3R)-3-Hydroxyoctanoyl-[acyl-carrier protein] <=> trans-Oct-2-enoyl-[acp]. (3R)-3-Hydroxyoctanoyl-[acyl-carrier protein] <=> trans-Oct-2-enoyl-[acp] + H2O (R04537, EC 2.3.1.85). Catalysed by fatty acid synthase, animal type: 105667536, 105667544, 105667560, 105667688, 105667834, 105669150, 105669820, 105670251, 105670847, 105672402, 105673457, 105674779, 105675105, 105676017, FASN1, 105676834, 105678787, 105678858, 105679005, 105679169, 105679506, 105679887, 105680084, 105680116, 105680141, 136996931, 136997163, 136997178, 136998045, 136998506, 137000853.
Step 12: trans-Oct-2-enoyl-[acp] <=> Octanoyl-[acp]. Octanoyl-[acp] + NADP+ <=> trans-Oct-2-enoyl-[acp] + NADPH + H+ (R04959, EC 2.3.1.85, 1.3.1.-). Catalysed by fatty acid synthase, animal type: 105667536, 105667544, 105667560, 105667688, 105667834, 105669150, 105669820, 105670251, 105670847, 105672402, 105673457, 105674779, 105675105, 105676017, FASN1, 105676834, 105678787, 105678858, 105679005, 105679169, 105679506, 105679887, 105680084, 105680116, 105680141, 136996931, 136997163, 136997178, 136998045, 136998506, 137000853; mitochondrial enoyl-[acyl-carrier protein] reductase / trans-2-enoyl-CoA reductase: 105669886.
Step 13: Octanoyl-[acp] + Malonyl-[acyl-carrier protein] => 3-Oxodecanoyl-[acp]. Octanoyl-[acp] + Malonyl-[acyl-carrier protein] <=> 3-Oxodecanoyl-[acp] + CO2 + Acyl-carrier protein (R04960, EC 2.3.1.179, 2.3.1.85). Catalysed by fatty acid synthase, animal type: 105667536, 105667544, 105667560, 105667688, 105667834, 105669150, 105669820, 105670251, 105670847, 105672402, 105673457, 105674779, 105675105, 105676017, FASN1, 105676834, 105678787, 105678858, 105679005, 105679169, 105679506, 105679887, 105680084, 105680116, 105680141, 136996931, 136997163, 136997178, 136998045, 136998506, 137000853; 3-oxoacyl-[acyl-carrier-protein] synthase II: 105678541.
Step 14: 3-Oxodecanoyl-[acp] <=> (3R)-3-Hydroxydecanoyl-[acyl-carrier protein]. (3R)-3-Hydroxydecanoyl-[acyl-carrier protein] + NADP+ <=> 3-Oxodecanoyl-[acp] + NADPH (R04534, EC 2.3.1.85). Catalysed by fatty acid synthase, animal type: 105667536, 105667544, 105667560, 105667688, 105667834, 105669150, 105669820, 105670251, 105670847, 105672402, 105673457, 105674779, 105675105, 105676017, FASN1, 105676834, 105678787, 105678858, 105679005, 105679169, 105679506, 105679887, 105680084, 105680116, 105680141, 136996931, 136997163, 136997178, 136998045, 136998506, 137000853.
Step 15: (3R)-3-Hydroxydecanoyl-[acyl-carrier protein] <=> trans-Dec-2-enoyl-[acp]. (3R)-3-Hydroxydecanoyl-[acyl-carrier protein] <=> trans-Dec-2-enoyl-[acp] + H2O (R04535, EC 2.3.1.85). Catalysed by fatty acid synthase, animal type: 105667536, 105667544, 105667560, 105667688, 105667834, 105669150, 105669820, 105670251, 105670847, 105672402, 105673457, 105674779, 105675105, 105676017, FASN1, 105676834, 105678787, 105678858, 105679005, 105679169, 105679506, 105679887, 105680084, 105680116, 105680141, 136996931, 136997163, 136997178, 136998045, 136998506, 137000853.
Step 16: trans-Dec-2-enoyl-[acp] <=> Decanoyl-[acp]. Decanoyl-[acp] + NADP+ <=> trans-Dec-2-enoyl-[acp] + NADPH + H+ (R04962, EC 2.3.1.85, 1.3.1.-). Catalysed by fatty acid synthase, animal type: 105667536, 105667544, 105667560, 105667688, 105667834, 105669150, 105669820, 105670251, 105670847, 105672402, 105673457, 105674779, 105675105, 105676017, FASN1, 105676834, 105678787, 105678858, 105679005, 105679169, 105679506, 105679887, 105680084, 105680116, 105680141, 136996931, 136997163, 136997178, 136998045, 136998506, 137000853; mitochondrial enoyl-[acyl-carrier protein] reductase / trans-2-enoyl-CoA reductase: 105669886.
Step 17: Decanoyl-[acp] + Malonyl-[acyl-carrier protein] => 3-Oxododecanoyl-[acp]. Decanoyl-[acp] + Malonyl-[acyl-carrier protein] <=> 3-Oxododecanoyl-[acp] + CO2 + Acyl-carrier protein (R04963, EC 2.3.1.179, 2.3.1.85). Catalysed by fatty acid synthase, animal type: 105667536, 105667544, 105667560, 105667688, 105667834, 105669150, 105669820, 105670251, 105670847, 105672402, 105673457, 105674779, 105675105, 105676017, FASN1, 105676834, 105678787, 105678858, 105679005, 105679169, 105679506, 105679887, 105680084, 105680116, 105680141, 136996931, 136997163, 136997178, 136998045, 136998506, 137000853; 3-oxoacyl-[acyl-carrier-protein] synthase II: 105678541.
Step 18: 3-Oxododecanoyl-[acp] <=> (3R)-3-Hydroxydodecanoyl-[acyl-carrier protein]. (3R)-3-Hydroxydodecanoyl-[acyl-carrier protein] + NADP+ <=> 3-Oxododecanoyl-[acp] + NADPH + H+ (R04964, EC 2.3.1.85). Catalysed by fatty acid synthase, animal type: 105667536, 105667544, 105667560, 105667688, 105667834, 105669150, 105669820, 105670251, 105670847, 105672402, 105673457, 105674779, 105675105, 105676017, FASN1, 105676834, 105678787, 105678858, 105679005, 105679169, 105679506, 105679887, 105680084, 105680116, 105680141, 136996931, 136997163, 136997178, 136998045, 136998506, 137000853.
Step 19: (3R)-3-Hydroxydodecanoyl-[acyl-carrier protein] <=> trans-Dodec-2-enoyl-[acp]. (3R)-3-Hydroxydodecanoyl-[acyl-carrier protein] <=> trans-Dodec-2-enoyl-[acp] + H2O (R04965, EC 2.3.1.85). Catalysed by fatty acid synthase, animal type: 105667536, 105667544, 105667560, 105667688, 105667834, 105669150, 105669820, 105670251, 105670847, 105672402, 105673457, 105674779, 105675105, 105676017, FASN1, 105676834, 105678787, 105678858, 105679005, 105679169, 105679506, 105679887, 105680084, 105680116, 105680141, 136996931, 136997163, 136997178, 136998045, 136998506, 137000853.
Step 20: trans-Dodec-2-enoyl-[acp] <=> Dodecanoyl-[acyl-carrier protein]. Dodecanoyl-[acyl-carrier protein] + NADP+ <=> trans-Dodec-2-enoyl-[acp] + NADPH + H+ (R04725, EC 2.3.1.85, 1.3.1.-). Catalysed by fatty acid synthase, animal type: 105667536, 105667544, 105667560, 105667688, 105667834, 105669150, 105669820, 105670251, 105670847, 105672402, 105673457, 105674779, 105675105, 105676017, FASN1, 105676834, 105678787, 105678858, 105679005, 105679169, 105679506, 105679887, 105680084, 105680116, 105680141, 136996931, 136997163, 136997178, 136998045, 136998506, 137000853; mitochondrial enoyl-[acyl-carrier protein] reductase / trans-2-enoyl-CoA reductase: 105669886.
Step 21: Dodecanoyl-[acyl-carrier protein] + Malonyl-[acyl-carrier protein] => 3-Oxotetradecanoyl-[acp]. Dodecanoyl-[acyl-carrier protein] + Malonyl-[acyl-carrier protein] <=> 3-Oxotetradecanoyl-[acp] + CO2 + Acyl-carrier protein (R04726, EC 2.3.1.179, 2.3.1.85). Catalysed by fatty acid synthase, animal type: 105667536, 105667544, 105667560, 105667688, 105667834, 105669150, 105669820, 105670251, 105670847, 105672402, 105673457, 105674779, 105675105, 105676017, FASN1, 105676834, 105678787, 105678858, 105679005, 105679169, 105679506, 105679887, 105680084, 105680116, 105680141, 136996931, 136997163, 136997178, 136998045, 136998506, 137000853; 3-oxoacyl-[acyl-carrier-protein] synthase II: 105678541.
Step 22: 3-Oxotetradecanoyl-[acp] <=> (3R)-3-Hydroxytetradecanoyl-[acyl-carrier protein]. (3R)-3-Hydroxytetradecanoyl-[acyl-carrier protein] + NADP+ <=> 3-Oxotetradecanoyl-[acp] + NADPH + H+ (R04566, EC 2.3.1.85). Catalysed by fatty acid synthase, animal type: 105667536, 105667544, 105667560, 105667688, 105667834, 105669150, 105669820, 105670251, 105670847, 105672402, 105673457, 105674779, 105675105, 105676017, FASN1, 105676834, 105678787, 105678858, 105679005, 105679169, 105679506, 105679887, 105680084, 105680116, 105680141, 136996931, 136997163, 136997178, 136998045, 136998506, 137000853.
Step 23: (3R)-3-Hydroxytetradecanoyl-[acyl-carrier protein] <=> trans-Tetradec-2-enoyl-[acp]. (3R)-3-Hydroxytetradecanoyl-[acyl-carrier protein] <=> trans-Tetradec-2-enoyl-[acp] + H2O (R04568, EC 2.3.1.85). Catalysed by fatty acid synthase, animal type: 105667536, 105667544, 105667560, 105667688, 105667834, 105669150, 105669820, 105670251, 105670847, 105672402, 105673457, 105674779, 105675105, 105676017, FASN1, 105676834, 105678787, 105678858, 105679005, 105679169, 105679506, 105679887, 105680084, 105680116, 105680141, 136996931, 136997163, 136997178, 136998045, 136998506, 137000853.
Step 24: trans-Tetradec-2-enoyl-[acp] <=> Tetradecanoyl-[acp]. Tetradecanoyl-[acp] + NADP+ <=> trans-Tetradec-2-enoyl-[acp] + NADPH + H+ (R04967, EC 2.3.1.85, 1.3.1.-). Catalysed by fatty acid synthase, animal type: 105667536, 105667544, 105667560, 105667688, 105667834, 105669150, 105669820, 105670251, 105670847, 105672402, 105673457, 105674779, 105675105, 105676017, FASN1, 105676834, 105678787, 105678858, 105679005, 105679169, 105679506, 105679887, 105680084, 105680116, 105680141, 136996931, 136997163, 136997178, 136998045, 136998506, 137000853; mitochondrial enoyl-[acyl-carrier protein] reductase / trans-2-enoyl-CoA reductase: 105669886.
Step 25: Tetradecanoyl-[acp] + Malonyl-[acyl-carrier protein] => 3-Oxohexadecanoyl-[acp]. Tetradecanoyl-[acp] + Malonyl-[acyl-carrier protein] <=> 3-Oxohexadecanoyl-[acp] + CO2 + Acyl-carrier protein (R04968, EC 2.3.1.179, 2.3.1.85). Catalysed by fatty acid synthase, animal type: 105667536, 105667544, 105667560, 105667688, 105667834, 105669150, 105669820, 105670251, 105670847, 105672402, 105673457, 105674779, 105675105, 105676017, FASN1, 105676834, 105678787, 105678858, 105679005, 105679169, 105679506, 105679887, 105680084, 105680116, 105680141, 136996931, 136997163, 136997178, 136998045, 136998506, 137000853; 3-oxoacyl-[acyl-carrier-protein] synthase II: 105678541.
Step 26: 3-Oxohexadecanoyl-[acp] <=> (3R)-3-Hydroxypalmitoyl-[acyl-carrier protein]. (3R)-3-Hydroxypalmitoyl-[acyl-carrier protein] + NADP+ <=> 3-Oxohexadecanoyl-[acp] + NADPH + H+ (R04543, EC 2.3.1.85). Catalysed by fatty acid synthase, animal type: 105667536, 105667544, 105667560, 105667688, 105667834, 105669150, 105669820, 105670251, 105670847, 105672402, 105673457, 105674779, 105675105, 105676017, FASN1, 105676834, 105678787, 105678858, 105679005, 105679169, 105679506, 105679887, 105680084, 105680116, 105680141, 136996931, 136997163, 136997178, 136998045, 136998506, 137000853.
Step 27: (3R)-3-Hydroxypalmitoyl-[acyl-carrier protein] <=> trans-Hexadec-2-enoyl-[acp]. (3R)-3-Hydroxypalmitoyl-[acyl-carrier protein] <=> trans-Hexadec-2-enoyl-[acp] + H2O (R04544, EC 2.3.1.85). Catalysed by fatty acid synthase, animal type: 105667536, 105667544, 105667560, 105667688, 105667834, 105669150, 105669820, 105670251, 105670847, 105672402, 105673457, 105674779, 105675105, 105676017, FASN1, 105676834, 105678787, 105678858, 105679005, 105679169, 105679506, 105679887, 105680084, 105680116, 105680141, 136996931, 136997163, 136997178, 136998045, 136998506, 137000853.
Step 28: trans-Hexadec-2-enoyl-[acp] <=> Hexadecanoyl-[acp]. Hexadecanoyl-[acp] + NADP+ <=> trans-Hexadec-2-enoyl-[acp] + NADPH + H+ (R04970, EC 2.3.1.85, 1.3.1.-). Catalysed by fatty acid synthase, animal type: 105667536, 105667544, 105667560, 105667688, 105667834, 105669150, 105669820, 105670251, 105670847, 105672402, 105673457, 105674779, 105675105, 105676017, FASN1, 105676834, 105678787, 105678858, 105679005, 105679169, 105679506, 105679887, 105680084, 105680116, 105680141, 136996931, 136997163, 136997178, 136998045, 136998506, 137000853; mitochondrial enoyl-[acyl-carrier protein] reductase / trans-2-enoyl-CoA reductase: 105669886.

[Fatty acid biosynthesis, initiation (module M00082, complete in this genome)]
Step 1: Acetyl-CoA <=> Malonyl-CoA. ATP + Acetyl-CoA + HCO3- <=> ADP + Orthophosphate + Malonyl-CoA (R00742, EC 6.4.1.2). Catalysed by acetyl-CoA carboxylase / biotin carboxylase 1: ACC (105678432).
Step 2: Malonyl-CoA => Malonyl-[acyl-carrier protein]. Malonyl-CoA + Acyl-carrier protein <=> CoA + Malonyl-[acyl-carrier protein] (R01626, EC 2.3.1.39, 2.3.1.85). Catalysed by [acyl-carrier-protein] S-malonyltransferase: beg (105678753); fatty acid synthase, animal type: 105667536, 105667544, 105667560, 105667688, 105667834, 105669150, 105669820, 105670251, 105670847, 105672402, 105673457, 105674779, 105675105, 105676017, FASN1, 105676834, 105678787, 105678858, 105679005, 105679169, 105679506, 105679887, 105680084, 105680116, 105680141, 136996931, 136997163, 136997178, 136998045, 136998506, 137000853.
Step 3: From the substrate of step 1: Acetyl-CoA => Acetyl-[acyl-carrier protein]. Acetyl-CoA + Acyl-carrier protein <=> CoA + Acetyl-[acyl-carrier protein] (R01624, EC 2.3.1.85). Catalysed by fatty acid synthase, animal type: 105667536, 105667544, 105667560, 105667688, 105667834, 105669150, 105669820, 105670251, 105670847, 105672402, 105673457, 105674779, 105675105, 105676017, FASN1, 105676834, 105678787, 105678858, 105679005, 105679169, 105679506, 105679887, 105680084, 105680116, 105680141, 136996931, 136997163, 136997178, 136998045, 136998506, 137000853.
Step 4: Acetyl-[acyl-carrier protein] + Malonyl-[acyl-carrier protein] => Acetoacetyl-[acp]. Reaction R04355 (105667536, 105667544, 105667560, 105667688, 105667834, 105669150, 105669820, 105670251, 105670847, 105672402, 105673457, 105674779, 105675105, 105676017, FASN1, 105676834, 105678787, 105678858, 105679005, 105679169, 105679506, 105679887, 105680084, 105680116, 105680141, 136996931, 136997163, 136997178, 136998045, 136998506, 137000853, 105678541), as in step 1 of module M00083.

[Further reactions]
- Hexadecanoic acid => Palmitoyl-CoA. ATP + Hexadecanoic acid + CoA <=> AMP + Palmitoyl-CoA + Diphosphate (R01280, EC 6.2.1.3). Catalysed by long-chain-fatty-acid---CoA ligase: 105671895, Acsl (105679581); long-chain-fatty-acid---CoA ligase: bgm (105676186).
- Acyl-[acyl-carrier protein] + Malonyl-[acyl-carrier protein] => 3-Oxoacyl-[acyl-carrier protein]. Acyl-[acyl-carrier protein] + Malonyl-[acyl-carrier protein] <=> 3-Oxoacyl-[acyl-carrier protein] + CO2 + Acyl-carrier protein (R02768, EC 2.3.1.179). Catalysed by 3-oxoacyl-[acyl-carrier-protein] synthase II: 105678541.
- trans-2,3-Dehydroacyl-[acyl-carrier protein] <=> Acyl-[acyl-carrier protein]. Acyl-[acyl-carrier protein] + NADP+ <=> trans-2,3-Dehydroacyl-[acyl-carrier protein] + NADPH + H+ (R01404, EC 1.3.1.-). Catalysed by fatty acid synthase, animal type: 105667536, 105667544, 105667560, 105667688, 105667834, 105669150, 105669820, 105670251, 105670847, 105672402, 105673457, 105674779, 105675105, 105676017, FASN1, 105676834, 105678787, 105678858, 105679005, 105679169, 105679506, 105679887, 105680084, 105680116, 105680141, 136996931, 136997163, 136997178, 136998045, 136998506, 137000853; mitochondrial enoyl-[acyl-carrier protein] reductase / trans-2-enoyl-CoA reductase: 105669886.
- Hexadecanoyl-[acp] + Malonyl-[acyl-carrier protein] => 3-Oxostearoyl-[acp]. Hexadecanoyl-[acp] + Malonyl-[acyl-carrier protein] <=> 3-Oxostearoyl-[acp] + Acyl-carrier protein + CO2 (R07762, EC 2.3.1.179). Catalysed by 3-oxoacyl-[acyl-carrier-protein] synthase II: 105678541.
- Tetradecanoyl-[acp] => Tetradecanoic acid. Tetradecanoyl-[acp] + H2O <=> Acyl-carrier protein + Tetradecanoic acid (R08159, EC 3.1.2.14). Catalysed by fatty acid synthase, animal type: 105667536, 105667544, 105667560, 105667688, 105667834, 105669150, 105669820, 105670251, 105670847, 105672402, 105673457, 105674779, 105675105, 105676017, FASN1, 105676834, 105678787, 105678858, 105679005, 105679169, 105679506, 105679887, 105680084, 105680116, 105680141, 136996931, 136997163, 136997178, 136998045, 136998506, 137000853.
- Hexadecanoyl-[acp] => Hexadecanoic acid. Hexadecanoyl-[acp] + H2O <=> Acyl-carrier protein + Hexadecanoic acid (R01706, EC 2.3.1.85). Catalysed by fatty acid synthase, animal type: 105667536, 105667544, 105667560, 105667688, 105667834, 105669150, 105669820, 105670251, 105670847, 105672402, 105673457, 105674779, 105675105, 105676017, FASN1, 105676834, 105678787, 105678858, 105679005, 105679169, 105679506, 105679887, 105680084, 105680116, 105680141, 136996931, 136997163, 136997178, 136998045, 136998506, 137000853.
- Malonyl-CoA + Acetyl-CoA => Long-chain fatty acid. Acetyl-CoA + n Malonyl-CoA + 2n NADPH + 2n H+ <=> Long-chain fatty acid + n CO2 + 2n NADP+ + (n+1) CoA + n H2O (R05188, EC 2.3.1.85). Catalysed by fatty acid synthase, animal type: 105667536, 105667544, 105667560, 105667688, 105667834, 105669150, 105669820, 105670251, 105670847, 105672402, 105673457, 105674779, 105675105, 105676017, FASN1, 105676834, 105678787, 105678858, 105679005, 105679169, 105679506, 105679887, 105680084, 105680116, 105680141, 136996931, 136997163, 136997178, 136998045, 136998506, 137000853.
- Long-chain fatty acid => Long-chain acyl-CoA. ATP + Long-chain fatty acid + CoA <=> AMP + Diphosphate + Long-chain acyl-CoA (R00390, EC 6.2.1.3). Catalysed by long-chain-fatty-acid---CoA ligase: 105671895, Acsl; long-chain-fatty-acid---CoA ligase: bgm.

[Other genes on the map]
- ND-ACP (105674018): acyl carrier protein, mitochondrial isoform X1 [K03955]
- 105678023: (3R)-3-hydroxyacyl-CoA dehydrogenase isoform X1 [K13370; EC 1.1.1.62, 1.1.1.239]

[Modules complete in this genome]
- beta-Oxidation, acyl-CoA synthesis (M00086)
- Fatty acid biosynthesis, initiation (M00082)
- Fatty acid biosynthesis, elongation (M00083)
